# Cell cycle organisation > cytokinesis > endoplasmic reticulum (ER) reorganisation

Organism: Cucumis sativus L.
Source: MapMan bin assignment (PLAZA 5.0)

Cell cycle organisation > cytokinesis > endoplasmic reticulum (ER) reorganisation > ER-associated protein (Reticulon) (9):
- CsaV3_3G034220
- CsaV3_5G002290
- CsaV3_1G006910
- CsaV3_3G018220
- CsaV3_3G021710
- CsaV3_4G007510
- CsaV3_6G002270
- CsaV3_3G008540
- CsaV3_6G000910

Cell cycle organisation > cytokinesis > endoplasmic reticulum (ER) reorganisation > ER tubulae formation factor (RHD3/RL) (3):
CsaV3_1G046660, CsaV3_6G018500, CsaV3_7G034810

Cell cycle organisation > cytokinesis > endoplasmic reticulum (ER) reorganisation > regulatory E3 ubiquitin protein ligase (LUNAPARK) (1):
CsaV3_3G046920

Cell cycle organisation > cytokinesis > endoplasmic reticulum (ER) reorganisation > ER body formation factor (NAIP) (3):
CsaV3_3G013990, CsaV3_6G005560, CsaV3_6G013640

Identifier: 13.4.5
Parent bin: Cell cycle organisation > cytokinesis
Child terms with annotated genes: Cell cycle organisation > cytokinesis > endoplasmic reticulum (ER) reorganisation > ER-associated protein (Reticulon) (9); Cell cycle organisation > cytokinesis > endoplasmic reticulum (ER) reorganisation > ER tubulae formation factor (RHD3/RL) (3); Cell cycle organisation > cytokinesis > endoplasmic reticulum (ER) reorganisation > regulatory E3 ubiquitin protein ligase (LUNAPARK) (1); Cell cycle organisation > cytokinesis > endoplasmic reticulum (ER) reorganisation > ER body formation factor (NAIP) (3)
